Cell wall organisation > cutin and suberin > cuticular lipid formation > alkane-forming pathway > CER1-CER3 alkane-forming complex > electron supply module > electron shuttle hemoprotein (Cyt-b5)
Chara braunii, MapMan bin assignment (PLAZA 5.0)

Identifier: 21.9.1.7.1.3.2
Parent bin: Cell wall organisation > cutin and suberin > cuticular lipid formation > alkane-forming pathway > CER1-CER3 alkane-forming complex > electron supply module

Genes assigned to this bin (1):
- CBR_g29425
